# RNA processing > pre-RNA splicing > U2-type-intron-specific major spliceosome > U6-associated LSm accessory ribonucleoprotein complex > component LSm8

Organism: Marchantia polymorpha
Source: MapMan bin assignment (MapMan store resource 538)

Genes assigned to this bin (2):
- mapoly0066s0106
- mapoly0068s0064

Identifier: 16.1.1.7.8
Parent bin: RNA processing > pre-RNA splicing > U2-type-intron-specific major spliceosome > U6-associated LSm accessory ribonucleoprotein complex
